NAD(+) biosynthesis in Streptomyces argyrophylli

Class: Cofactor biosynthesis. Proteins placed by automatic annotation (unreviewed entries).

Sub-pathway: iminoaspartate from L-aspartate (oxidase route)
Step 1 of 1: L-aspartate oxidase (EC 1.4.3.16). Genes: HKX69_15265 (A0A6M4PLQ5)
  L-aspartate + O2 = iminosuccinate + H2O2 [RHEA:25876]

Sub-pathway: nicotinate D-ribonucleotide from nicotinate
Step 1 of 1: nicotinate phosphoribosyltransferase (EC 6.3.4.21). Genes: HKX69_21295 (A0A6M4PS84), HKX69_33645 (A0A6M4PUW0)
  5-phospho-alpha-D-ribose 1-diphosphate + nicotinate + ATP + H2O = nicotinate beta-D-ribonucleotide + ADP + phosphate + diphosphate [RHEA:36163]

Sub-pathway: quinolinate from L-kynurenine
Step 2 of 3: kynureninase (EC 3.7.1.3). Genes: kynU (HKX69_16185, A0A6M4PK05)
  3-hydroxy-L-kynurenine + H2O = 3-hydroxyanthranilate + L-alanine + H(+) [RHEA:25143]
  L-kynurenine + H2O = anthranilate + L-alanine + H(+) [RHEA:16813]

Sub-pathway: quinolinate from iminoaspartate
Step 1 of 1: quinolinate synthase (EC 2.5.1.72). Genes: nadA (HKX69_25135, A0A6M4PU98)
  iminosuccinate + dihydroxyacetone phosphate = quinolinate + phosphate + 2 H2O + H(+) [RHEA:25888]

Sub-pathway: nicotinate D-ribonucleotide from quinolinate
Step 1 of 1: nicotinate-nucleotide diphosphorylase (carboxylating) (EC 2.4.2.19). Genes: HKX69_15260 (A0A6M4PHK3)
  nicotinate beta-D-ribonucleotide + CO2 + diphosphate = quinolinate + 5-phospho-alpha-D-ribose 1-diphosphate + 2 H(+) [RHEA:12733]

Sub-pathway: deamido-NAD(+) from nicotinate D-ribonucleotide
Step 1 of 1: nicotinate-nucleotide adenylyltransferase (EC 2.7.7.18). Genes: nadD (HKX69_23135, A0A6M4PLD7)
  nicotinate beta-D-ribonucleotide + ATP + H(+) = deamido-NAD(+) + diphosphate [RHEA:22860]

Sub-pathway: NAD(+) from deamido-NAD(+) (L-Gln route)
Step 1 of 1: NAD(+) synthase (glutamine-hydrolyzing) (EC 6.3.5.1). Genes: nadE (HKX69_16035, A0A6M4PTW8)
  deamido-NAD(+) + L-glutamine + ATP + H2O = L-glutamate + AMP + diphosphate + NAD(+) + H(+) [RHEA:24384]
